L-tryptophan biosynthesis in Komagataella phaffii GS115

Class: Amino-acid biosynthesis. Proteins placed by automatic annotation (unreviewed entries).

Sub-pathway: L-tryptophan from chorismate
Step 4 of 5: indole-3-glycerol-phosphate synthase (EC 4.1.1.48); anthranilate synthase (EC 4.1.3.27). Genes: PAS_chr3_0962 (C4R637)
  1-(2-carboxyphenylamino)-1-deoxy-D-ribulose 5-phosphate + H(+) = (1S,2R)-1-C-(indol-3-yl)glycerol 3-phosphate + CO2 + H2O [RHEA:23476]
  chorismate + L-glutamine = anthranilate + pyruvate + L-glutamate + H(+) [RHEA:21732]
Step 5 of 5: tryptophan synthase (EC 4.2.1.20). Genes: PAS_chr2-1_0679 (C4R1F2), PAS_chr3_0634 (C4R547)
  (1S,2R)-1-C-(indol-3-yl)glycerol 3-phosphate + L-serine = D-glyceraldehyde 3-phosphate + L-tryptophan + H2O [RHEA:10532]

Not placed at a step:
Other members. Genes: PAS_chr1-3_0029 (C4QV11), PAS_chr2-1_0158 (C4QZU0)
